EMBL GEMs Porphyrobacter colymbi JCM 18338: Methylglyoxal Metabolism
Organism: Porphyrobacter colymbi JCM 18338
5 reactions and 6 genes.
The model file names no subsystems; reactions are grouped by the subsystem or pathway that their identifiers have in BiGG, VMH, KEGG or MetaCyc, so a group may be only a fragment of its pathway.

1. Methylglyoxal synthase (MGSA), EC 4.2.3.3
   Dihydroxyacetone phosphate -> Methylglyoxal + Phosphate  (cytosol)
   Genes: none (spontaneous)

2. Aldose reductase (methylglyoxal) (ALR2), EC 1.1.1.-
   H+ + Methylglyoxal + Nicotinamide adenine dinucleotide phosphate - reduced -> Acetol + Nicotinamide adenine dinucleotide phosphate  (cytosol)
   Genes: WP_086736606.1 or WP_086741178.1

3. L-Lactaldehyde:NADP+ 1-oxidoreductase (LALDO3), EC 1.2.1.49
   H+ + Methylglyoxal + Nicotinamide adenine dinucleotide phosphate - reduced -> L-Lactaldehyde + Nicotinamide adenine dinucleotide phosphate  (cytosol)
   Genes: WP_086735760.1

4. Lactoylglutathione lyase (LGTHL), EC 4.4.1.5
   Reduced glutathione + Methylglyoxal -> (R)-S-Lactoylglutathione  (cytosol)
   Genes: WP_086736786.1

5. Hydroxyacylglutathione hydrolase (GLYOX), EC 3.1.2.6
   H2O + (R)-S-Lactoylglutathione -> Reduced glutathione + H+ + D-Lactate  (cytosol)
   Genes: WP_086736958.1 or WP_086737075.1